DUMP biosynthesis in Polaromonas vacuolata

Class: Pyrimidine metabolism. Proteins placed by automatic annotation (unreviewed entries).

Sub-pathway: dUMP from dCTP (dUTP route)
Step 1 of 2: dCTP deaminase (EC 3.5.4.13). Genes: dcd (HC248_02700, A0A6H2HBX5)
  dCTP + H2O + H(+) = dUTP + NH4(+) [RHEA:22680]
Step 2 of 2: dUTP diphosphatase (EC 3.6.1.23). Genes: dut (HC248_02033, A0A6H2HA96)
  dUTP + H2O = dUMP + diphosphate + H(+) [RHEA:10248]
